# Tp3g05440 targets

Organism: Thellungiella parvula
Source: PlantRegMap
Method: promoter scan with the factor's binding motif, no further support

Genes with the motif in their promoter (194):
Tp4g24740, Tp7g25060, Tp6g06740, Tp6g24710, Tp1g06990, Tp6g16720, Tp1g15020, Tp6g02210, Tp6g38200, Tp3g06220, Tp3g07300, Tp3g10580, Tp1g15570, Tp3g21790, Tp3g21550, Tp2g22690, Tp7g15480, Tp2g29340, Tp5g12230, Tp1g04120, Tp7g28010, Tp1g11070, Tp6g17930, Tp2g19340, Tp3g20750,
Tp1g05460, Tp1g00810, Tp7g32480, Tp2g18970, Tp1g00150, Tp5g34750, Tp1g14170, Tp1g21720, Tp5g15750, Tp3g04130, Tp1g15010, Tp3g03050, Tp4g10280, Tp2g03590, Tp6g23050, Tp2g22930, Tp3g30870, Tp3g17810, Tp1g27940, Tp1g29140, Tp2g14350, Tp7g10970, Tp7g12310, Tp7g12860, Tp5g29250,
Tp1g29440, Tp3g13350, Tp7g25070, Tp1g25820, Tp5g08950, Tp5g07280, Tp1g22610, Tp6g02980, Tp3g16270, Tp4g22070, Tp2g27420, Tp1g35390, Tp7g33150, Tp6g12640, Tp6g40740, Tp1g29280, Tp1g21870, Tp7g27150, Tp1g20990, Tp7g05990, Tp5g03590, Tp6g19470, Tp3g14970, Tp6g39750, Tp5g03190,
Tp2g15870, Tp3g00250, Tp5g21180, Tp4g11430, Tp1g02090, Tp5g35850, Tp2g04130, Tp5g00980, Tp7g15070, Tp7g24310, Tp4g23490, Tp3g24200, Tp6g33130, Tp1g24170, Tp3g06680, Tp7g31960, Tp3g07310, Tp7g11360, Tp1g05450, Tp7g14230, Tp5g04000, Tp6g33000, Tp6g00450, Tp2g22580, Tp3g00840,
Tp7g36700, Tp1g35580, Tp6g35400, Tp1g37010, Tp1g12880, Tp3g27100, Tp1g00140, Tp7g13330, Tp6g27290, Tp1g28610, Tp6g14090, Tp1g30390, Tp3g20930, Tp1g37570, Tp5g15450, Tp7g02920, Tp5g05540, Tp3g10250, Tp3g02920, Tp1g01090, Tp6g36980, Tp1g28850, Tp7g19770, Tp1g23360, Tp4g13080,
Tp3g06670, Tp4g16970, Tp7g18670, Tp1g39440, Tp1g38900, Tp1g02950, Tp6g32030, Tp1g35380, Tp5g29260, Tp6g15210, Tp5g05480, Tp2g07690, Tp1g14650, Tp7g10460, Tp6g06260, Tp4g12750, Tp4g16630, Tp1g09970, Tp1g14380, Tp7g21750, Tp6g37430, Tp3g05060, Tp3g06300, Tp5g04210, Tp6g18020,
Tp7g06030, Tp7g18290, Tp5g27710, Tp1g29580, Tp5g14430, Tp5g36030, Tp6g02450, Tp4g11270, Tp3g07750, Tp1g39670, Tp6g26130, Tp2g12330, Tp1g22600, Tp1g38210, Tp1g37630, Tp1g04680, Tp2g24300, Tp1g17000, Tp7g01290, Tp6g28200, Tp7g11950, Tp6g03790, Tp4g22900, Tp7g24590, Tp3g24760,
Tp3g10570, Tp3g03900, Tp6g32860, Tp4g21010, Tp2g06450, Tp7g20440, Tp7g03590, Tp1g03010, Tp6g13380, Tp4g22280, Tp3g18620, Tp4g22430, Tp7g01470, Tp1g08480, Tp5g14420, Tp1g39890, Tp5g19410, Tp2g25690, Tp6g25540
